Vitamins and Cofactor Biosynthesis in Acidovorax wautersii DSM 27981
Subsystem of EMBL GEMs Acidovorax wautersii DSM 27981, a genome-scale metabolic model of Acidovorax wautersii DSM 27981. It holds 5 reactions and 3 genes.
The model file names no subsystems; reactions are grouped by the subsystem or pathway that their identifiers have in BiGG, VMH, KEGG or MetaCyc, so a group may be only a fragment of its pathway.

1. Acyl Carrier Protein Synthase, EC 3.6.1.-
   Coenzyme A + H2O => 2 H+ + Pantetheine 4'-phosphate + Adenosine 3',5'-bisphosphate  (cytosol)
   Genes: WP_092942014.1

2. Hydroxymethylpyrimidine kinase (CTP)
   4-Amino-5-hydroxymethyl-2-methylpyrimidine + CTP => 4-Amino-2-methyl-5-phosphomethylpyrimidine + CDP + H+  (cytosol)
   Genes: WP_092939294.1

3. Hydroxymethylpyrimidine kinase (UTP)
   4-Amino-5-hydroxymethyl-2-methylpyrimidine + UTP => 4-Amino-2-methyl-5-phosphomethylpyrimidine + H+ + UDP  (cytosol)
   Genes: WP_092939294.1

4. Hydroxymethylpyrimidine kinase (GTP)
   4-Amino-5-hydroxymethyl-2-methylpyrimidine + GTP => 4-Amino-2-methyl-5-phosphomethylpyrimidine + GDP + H+  (cytosol)
   Genes: WP_092939294.1

5. Phosphopantothenate-cysteine ligase, EC 6.3.2.5
   D-4'-Phosphopantothenate + CTP + L-Cysteine => N-((R)-4-Phosphopantothenoyl)-L-cysteine + CDP + H+ + Phosphate  (cytosol)
   Genes: WP_092939724.1

Genes: WP_092942014.1, WP_092939294.1, WP_092939724.1